Pathway: Glutathione metabolism - Pseudoalteromonas phenolica
KEGG pathway pphe00480
Organism: Pseudoalteromonas phenolica (Prokaryotes > Bacteria > other Gammaproteobacteria > Pseudoalteromonas)
Projected from a reference pathway through KEGG orthologs, so not all of it need apply to this organism.
Class: Metabolism > Metabolism of other amino acids

Glutathione biosynthesis, glutamate => glutathione (module M00118, complete in this genome)
1) L-Glutamate => gamma-L-Glutamyl-L-cysteine. ATP + L-Glutamate + L-Cysteine <=> ADP + Orthophosphate + gamma-L-Glutamyl-L-cysteine (R00894, EC 6.3.2.2). Catalysed by glutamate---cysteine ligase: PP2015_2519.
2) gamma-L-Glutamyl-L-cysteine => Glutathione. ATP + gamma-L-Glutamyl-L-cysteine + Glycine <=> ADP + Orthophosphate + Glutathione (R00497, EC 6.3.2.3). Catalysed by glutathione synthase: PP2015_2455, PP2015_343.

Further reactions
* 5-Oxoproline => L-Glutamate. ATP + 5-Oxoproline + 2 H2O <=> ADP + Orthophosphate + L-Glutamate (R00251, EC 3.5.2.9). Catalysed by 5-oxoprolinase (ATP-hydrolysing) subunit A: PP2015_3438; 5-oxoprolinase (ATP-hydrolysing) subunit B: PP2015_1810; 5-oxoprolinase (ATP-hydrolysing) subunit C: PP2015_1811.
* NADPH + Glutathione disulfide => NADP+ + Glutathione. 2 Glutathione + NADP+ <=> Glutathione disulfide + NADPH + H+ (R00115, EC 1.8.1.7). Catalysed by glutathione reductase (NADPH): PP2015_2861.
* Glutathione => Glutathione disulfide. Hydrogen peroxide + 2 Glutathione <=> Glutathione disulfide + 2 H2O (R00274, EC 1.11.1.9). Catalysed by glutathione peroxidase: PP2015_2839, PP2015_3774.
* Glutathione => Cys-Gly + L-Glutamate. Glutathione + H2O <=> Cys-Gly + L-Glutamate (R00494, EC 3.4.19.13). Catalysed by gamma-glutamyltranspeptidase / glutathione hydrolase: PP2015_1596.
* Cys-Gly => Glycine + L-Cysteine. Cys-Gly + H2O <=> L-Cysteine + Glycine (R00899, EC 3.4.11.1, 3.4.11.2, 3.4.11.23, 3.4.13.-). Catalysed by leucyl aminopeptidase: PP2015_1809, PP2015_2399, PP2015_2781, PP2015_4095; aminopeptidase N: PP2015_1786; dipeptidase D: PP2015_4096; PepB aminopeptidase: PP2015_552.
* Glutathione + L-Amino acid => (5-L-Glutamyl)-L-amino acid + Cys-Gly. Glutathione + L-Amino acid <=> Cys-Gly + (5-L-Glutamyl)-L-amino acid (R01262, EC 2.3.2.2). Catalysed by gamma-glutamyltranspeptidase / glutathione hydrolase: PP2015_1596.
* RX + Glutathione => R-S-Glutathione. RX + Glutathione <=> Halide + R-S-Glutathione (R03522, EC 2.5.1.18). Catalysed by glutathione S-transferase: PP2015_2184, PP2015_2592, PP2015_2841, PP2015_3520, PP2015_4153, PP2015_820.
* R-S-Glutathione => R-S-Cysteinylglycine + L-Glutamate. R-S-Glutathione + H2O <=> R-S-Cysteinylglycine + L-Glutamate (R03916, EC 2.3.2.2). Catalysed by gamma-glutamyltranspeptidase / glutathione hydrolase: PP2015_1596.
* R-S-Cysteinylglycine => S-Substituted L-cysteine + Glycine. R-S-Cysteinylglycine + H2O <=> S-Substituted L-cysteine + Glycine (R04951, EC 3.4.11.1, 3.4.11.2, 3.4.11.23, 3.4.13.-). Catalysed by leucyl aminopeptidase: PP2015_1809, PP2015_2399, PP2015_2781, PP2015_4095; aminopeptidase N: PP2015_1786; dipeptidase D: PP2015_4096; PepB aminopeptidase: PP2015_552.
* Glutathione => Glutathione disulfide. 2 Glutathione + ROOH <=> Glutathione disulfide + H2O + ROH (R12578, EC 1.11.1.27). Catalysed by glutathione-dependent peroxiredoxin: PP2015_885; glutaredoxin/glutathione-dependent peroxiredoxin: PP2015_169.
* NADP+ => NADPH. Isocitrate + NADP+ <=> 2-Oxoglutarate + CO2 + NADPH + H+ (R00267, EC 1.1.1.42). Catalysed by isocitrate dehydrogenase: PP2015_1489.
* NADP+ => NADPH. 6-Phospho-D-gluconate + NADP+ <=> D-Ribulose 5-phosphate + CO2 + NADPH + H+ (R01528, EC 1.1.1.44). Catalysed by 6-phosphogluconate dehydrogenase: PP2015_1662.
* NADP+ => NADPH. beta-D-Glucose 6-phosphate + NADP+ <=> D-Glucono-1,5-lactone 6-phosphate + NADPH + H+ (R02736, EC 1.1.1.363, 1.1.1.49). Catalysed by glucose-6-phosphate 1-dehydrogenase: PP2015_1292.
* L-Ornithine => Putrescine. L-Ornithine <=> Putrescine + CO2 (R00670, EC 4.1.1.17). Catalysed by ornithine decarboxylase: PP2015_475.
* Putrescine => Spermidine. S-Adenosylmethioninamine + Putrescine <=> 5'-Methylthioadenosine + Spermidine (R01920, EC 2.5.1.16). Catalysed by spermidine synthase: PP2015_3202, PP2015_629.
* Cadaverine => Aminopropylcadaverine. S-Adenosylmethioninamine + Cadaverine <=> 5'-Methylthioadenosine + Aminopropylcadaverine (R08359, EC 2.5.1.16). Catalysed by spermidine synthase: PP2015_3202, PP2015_629.

Modules complete in this genome
* Glutathione biosynthesis, glutamate => glutathione (M00118)
